Organism: Saccharum spontaneum
Source: MapMan bin assignment (PLAZA 5.0)

Genes assigned to this bin (2):
- Sspon.02G0040510-2C
- Sspon.02G0040510-1B

MapMan bin: Cellular respiration > oxidative phosphorylation > ATP synthase complex > membrane MF0 subcomplex > subunit A6L
Identifier: 2.4.6.1.6
Parent bin: Cellular respiration > oxidative phosphorylation > ATP synthase complex > membrane MF0 subcomplex
